A6HJX8
Organism: Rattus norvegicus (translated from human by orthology)
Identifier: A6HJX8

Regulation collected from pathway and interaction resources:
1. A6HH79 acts on A6HJX8 [CellTalkDB; PMID 32103204]
2. Cer1 acts on A6HJX8 [CellTalkDB; PMID 32103204]
3. Signalling regulators without a cited paper, each acts on A6HJX8: Plau [CellTalkDB, EMBRACE, Fantom5, STRING, iTALK]